MapMan bin: Protein homeostasis > protein quality control > ER Quality Control (ERQC) machinery > calnexin/calreticulin chaperone system
Species: Aegilops tauschii
Database: MapMan bin assignment (PLAZA 5.0)
Identifier: 19.1.1.1
Parent bin: Protein homeostasis > protein quality control > ER Quality Control (ERQC) machinery
Child terms with annotated genes: Protein homeostasis > protein quality control > ER Quality Control (ERQC) machinery > calnexin/calreticulin chaperone system > CNX-CRT cycle (4); Protein homeostasis > protein quality control > ER Quality Control (ERQC) machinery > calnexin/calreticulin chaperone system > UDP-glucose glycoprotein glucosyltransferase (UGGT) (1); Protein homeostasis > protein quality control > ER Quality Control (ERQC) machinery > calnexin/calreticulin chaperone system > alpha-1,2 mannosidase (MNS) (1); Protein homeostasis > protein quality control > ER Quality Control (ERQC) machinery > calnexin/calreticulin chaperone system > alpha-1,2 exomannosidase (MNL) (2)

Protein homeostasis > protein quality control > ER Quality Control (ERQC) machinery > calnexin/calreticulin chaperone system > CNX-CRT cycle (4):
- AET2Gv21192500
- AET3Gv20890000
- AET5Gv21138700
- AET6Gv20266400

Protein homeostasis > protein quality control > ER Quality Control (ERQC) machinery > calnexin/calreticulin chaperone system > UDP-glucose glycoprotein glucosyltransferase (UGGT) (1):
AET1Gv20386100

Protein homeostasis > protein quality control > ER Quality Control (ERQC) machinery > calnexin/calreticulin chaperone system > alpha-1,2 mannosidase (MNS) (1):
AET1Gv20313700

Protein homeostasis > protein quality control > ER Quality Control (ERQC) machinery > calnexin/calreticulin chaperone system > alpha-1,2 exomannosidase (MNL) (2):
- AET3Gv20723500
- AET6Gv20767500
